Menaquinone biosynthesis in Rugamonas rivuli

Class: Quinol/quinone metabolism. Proteins placed by automatic annotation (unreviewed entries).

Sub-pathway: menaquinol from 1,4-dihydroxy-2-naphthoate
Step 2 of 2: demethylmenaquinone methyltransferase (EC 2.1.1.163); 2-methoxy-6-polyprenyl-1,4-benzoquinol methylase (EC 2.1.1.201). Genes: ubiE (GEV01_28520, A0A843SNN0)
  a 2-demethylmenaquinol + S-adenosyl-L-methionine = a menaquinol + S-adenosyl-L-homocysteine + H(+) [RHEA:42640]
  a 2-methoxy-6-(all-trans-polyprenyl)benzene-1,4-diol + S-adenosyl-L-methionine = a 5-methoxy-2-methyl-3-(all-trans-polyprenyl)benzene-1,4-diol + S-adenosyl-L-homocysteine + H(+) [RHEA:28286]
